Glycine biosynthesis in Agromyces intestinalis

Class: Amino-acid biosynthesis. Proteins placed by automatic annotation (unreviewed entries).

Sub-pathway: glycine from L-serine
Step 1 of 1: glycine hydroxymethyltransferase (EC 2.1.2.1). Genes: glyA (FLP10_13170, A0A5C1YJF0)
  (6R)-5,10-methylene-5,6,7,8-tetrahydrofolate + glycine + H2O = (6S)-5,6,7,8-tetrahydrofolate + L-serine [RHEA:15481]
